Glycerolipid metabolism in Oncorhynchus kisutch (part 1 of 3)

Class: Lipid metabolism. Proteins placed by automatic annotation (unreviewed entries).

Member: diacylglycerol kinase (ATP) (EC 2.7.1.107). Genes: DGKH (A0A8C7CKZ9), DGKD (A0A8C7D4G9), DGKQ (A0A8C7DA26), DGKZ (A0A8C7H0T0), ENSOKIG00005045423.1 (A0A8C7KG13)
  a 1,2-diacyl-sn-glycerol + ATP = a 1,2-diacyl-sn-glycero-3-phosphate + ADP + H(+) [RHEA:10272]
  1,2-di-(9Z-octadecenoyl)-sn-glycerol + ATP = 1,2-di-(9Z-octadecenoyl)-sn-glycero-3-phosphate + ADP + H(+) [RHEA:40327]
Member: diacylglycerol kinase (ATP) (EC 2.7.1.107); ceramide kinase (EC 2.7.1.138); acylglycerol kinase (EC 2.7.1.94). Genes: AGK (A0A8C7JZL0)
  a 1,2-diacyl-sn-glycerol + ATP = a 1,2-diacyl-sn-glycero-3-phosphate + ADP + H(+) [RHEA:10272]
  1,2-di-(9Z-octadecenoyl)-sn-glycerol + ATP = 1,2-di-(9Z-octadecenoyl)-sn-glycero-3-phosphate + ADP + H(+) [RHEA:40327]
  an N-acylsphing-4-enine + ATP = an N-acylsphing-4-enine 1-phosphate + ADP + H(+) [RHEA:17929]
  a 2-acylglycerol + ATP = a 2-acyl-sn-glycerol 3-phosphate + ADP + H(+) [RHEA:39847]
  1-hexadecanoyl-sn-glycerol + ATP = 1-hexadecanoyl-sn-glycero-3-phosphate + ADP + H(+) [RHEA:43308]
  N-(hexanoyl)sphing-4-enine + ATP = N-hexanoylsphing-4-enine 1-phosphate + ADP + H(+) [RHEA:43312]
  2-(5Z,8Z,11Z,14Z-eicosatetraenoyl)-glycerol + ATP = 2-(5Z,8Z,11Z,14Z-eicosatetraenoyl)-sn-glycero-3-phosphate + ADP + H(+) [RHEA:43316]
  a monoacylglycerol + ATP = a monoacyl-sn-glycero-3-phosphate + ADP + H(+) [RHEA:19293]
  1-(9Z-octadecenoyl)-sn-glycerol + ATP = 1-(9Z-octadecenoyl)-sn-glycero-3-phosphate + ADP + H(+) [RHEA:41079]
  a 1-acyl-sn-glycerol + ATP = a 1-acyl-sn-glycero-3-phosphate + ADP + H(+) [RHEA:33747]
  1-(5Z,8Z,11Z,14Z-eicosatetraenoyl)-sn-glycerol + ATP = 1-(5Z,8Z,11Z,14Z-eicosatetraenoyl)-sn-glycero-3-phosphate + ADP + H(+) [RHEA:43328]
Member: diacylglycerol kinase (ATP) (EC 2.7.1.107); ceramide kinase (EC 2.7.1.138); acylglycerol kinase (EC 2.7.1.94). Genes: AGK (A0A8C7K191)
  a 1,2-diacyl-sn-glycerol + ATP = a 1,2-diacyl-sn-glycero-3-phosphate + ADP + H(+) [RHEA:10272]
  1,2-di-(9Z-octadecenoyl)-sn-glycerol + ATP = 1,2-di-(9Z-octadecenoyl)-sn-glycero-3-phosphate + ADP + H(+) [RHEA:40327]
  an N-acylsphing-4-enine + ATP = an N-acylsphing-4-enine 1-phosphate + ADP + H(+) [RHEA:17929]
  a 2-acylglycerol + ATP = a 2-acyl-sn-glycerol 3-phosphate + ADP + H(+) [RHEA:39847]
  1-hexadecanoyl-sn-glycerol + ATP = 1-hexadecanoyl-sn-glycero-3-phosphate + ADP + H(+) [RHEA:43308]
  N-(hexanoyl)sphing-4-enine + ATP = N-hexanoylsphing-4-enine 1-phosphate + ADP + H(+) [RHEA:43312]
  2-(5Z,8Z,11Z,14Z-eicosatetraenoyl)-glycerol + ATP = 2-(5Z,8Z,11Z,14Z-eicosatetraenoyl)-sn-glycero-3-phosphate + ADP + H(+) [RHEA:43316]
  a 1-acyl-sn-glycerol + ATP = a 1-acyl-sn-glycero-3-phosphate + ADP + H(+) [RHEA:33747]
  1-(5Z,8Z,11Z,14Z-eicosatetraenoyl)-sn-glycerol + ATP = 1-(5Z,8Z,11Z,14Z-eicosatetraenoyl)-sn-glycero-3-phosphate + ADP + H(+) [RHEA:43328]
  1-(9Z-octadecenoyl)-sn-glycerol + ATP = 1-(9Z-octadecenoyl)-sn-glycero-3-phosphate + ADP + H(+) [RHEA:41079]
  a monoacylglycerol + ATP = a monoacyl-sn-glycero-3-phosphate + ADP + H(+) [RHEA:19293]
Member: diacylglycerol kinase (ATP) (EC 2.7.1.107); acylglycerol kinase (EC 2.7.1.94); ceramide kinase (EC 2.7.1.138). Genes: AGK (A0A8C7G751)
  a 1,2-diacyl-sn-glycerol + ATP = a 1,2-diacyl-sn-glycero-3-phosphate + ADP + H(+) [RHEA:10272]
  1,2-di-(9Z-octadecenoyl)-sn-glycerol + ATP = 1,2-di-(9Z-octadecenoyl)-sn-glycero-3-phosphate + ADP + H(+) [RHEA:40327]
  a 1-acyl-sn-glycerol + ATP = a 1-acyl-sn-glycero-3-phosphate + ADP + H(+) [RHEA:33747]
  1-(5Z,8Z,11Z,14Z-eicosatetraenoyl)-sn-glycerol + ATP = 1-(5Z,8Z,11Z,14Z-eicosatetraenoyl)-sn-glycero-3-phosphate + ADP + H(+) [RHEA:43328]
  a monoacylglycerol + ATP = a monoacyl-sn-glycero-3-phosphate + ADP + H(+) [RHEA:19293]
  a 2-acylglycerol + ATP = a 2-acyl-sn-glycerol 3-phosphate + ADP + H(+) [RHEA:39847]
  an N-acylsphing-4-enine + ATP = an N-acylsphing-4-enine 1-phosphate + ADP + H(+) [RHEA:17929]
  1-hexadecanoyl-sn-glycerol + ATP = 1-hexadecanoyl-sn-glycero-3-phosphate + ADP + H(+) [RHEA:43308]
  N-(hexanoyl)sphing-4-enine + ATP = N-hexanoylsphing-4-enine 1-phosphate + ADP + H(+) [RHEA:43312]
  2-(5Z,8Z,11Z,14Z-eicosatetraenoyl)-glycerol + ATP = 2-(5Z,8Z,11Z,14Z-eicosatetraenoyl)-sn-glycero-3-phosphate + ADP + H(+) [RHEA:43316]
  1-(9Z-octadecenoyl)-sn-glycerol + ATP = 1-(9Z-octadecenoyl)-sn-glycero-3-phosphate + ADP + H(+) [RHEA:41079]
Member: diacylglycerol kinase (ATP) (EC 2.7.1.107). Genes: LOC109896321 (A0A8C7D9B7), DGKZ (A0A8C7DHR6), LOC109879103 (A0A8C7IGF8)
  a 1,2-diacyl-sn-glycerol + ATP = a 1,2-diacyl-sn-glycero-3-phosphate + ADP + H(+) [RHEA:10272]
  1,2-di-(9Z-octadecenoyl)-sn-glycerol + ATP = 1,2-di-(9Z-octadecenoyl)-sn-glycero-3-phosphate + ADP + H(+) [RHEA:40327]
  1-octadecanoyl-2-(5Z,8Z,11Z,14Z-eicosatetraenoyl)-sn-glycerol + ATP = 1-octadecanoyl-2-(5Z,8Z,11Z,14Z-eicosatetraenoyl)-sn-glycero-3-phosphate + ADP + H(+) [RHEA:40323]
Member: diacylglycerol kinase (ATP) (EC 2.7.1.107). Genes: LOC109867977 (A0A8C7CW14), LOC109870683 (A0A8C7FTM9), DGKA (A0A8C7FWD8), DGKB (A0A8C7HA93)
  a 1,2-diacyl-sn-glycerol + ATP = a 1,2-diacyl-sn-glycero-3-phosphate + ADP + H(+) [RHEA:10272]
  1,2-di-(9Z-octadecenoyl)-sn-glycerol + ATP = 1,2-di-(9Z-octadecenoyl)-sn-glycero-3-phosphate + ADP + H(+) [RHEA:40327]
  1-octadecanoyl-2-(5Z,8Z,11Z,14Z-eicosatetraenoyl)-sn-glycerol + ATP = 1-octadecanoyl-2-(5Z,8Z,11Z,14Z-eicosatetraenoyl)-sn-glycero-3-phosphate + ADP + H(+) [RHEA:40323]
  1,2-didecanoyl-sn-glycerol + ATP = 1,2-didecanoyl-sn-glycero-3-phosphate + ADP + H(+) [RHEA:43428]
Member: diacylglycerol kinase (ATP) (EC 2.7.1.107); alkylglycerol kinase (EC 2.7.1.93). Genes: DGKA (A0A8C7J223)
  a 1,2-diacyl-sn-glycerol + ATP = a 1,2-diacyl-sn-glycero-3-phosphate + ADP + H(+) [RHEA:10272]
  1,2-di-(9Z-octadecenoyl)-sn-glycerol + ATP = 1,2-di-(9Z-octadecenoyl)-sn-glycero-3-phosphate + ADP + H(+) [RHEA:40327]
  1-octadecanoyl-2-(5Z,8Z,11Z,14Z-eicosatetraenoyl)-sn-glycerol + ATP = 1-octadecanoyl-2-(5Z,8Z,11Z,14Z-eicosatetraenoyl)-sn-glycero-3-phosphate + ADP + H(+) [RHEA:40323]
  1,2-didecanoyl-sn-glycerol + ATP = 1,2-didecanoyl-sn-glycero-3-phosphate + ADP + H(+) [RHEA:43428]
  a 1-O-alkyl-sn-glycerol + ATP = a 1-O-alkyl-sn-glycero-3-phosphate + ADP + H(+) [RHEA:16937]
  1-O-alkyl-2-acyl-sn-glycerol + ATP = 1-O-alkyl-2-acyl-sn-glycero-3-phosphate + ADP + H(+) [RHEA:44072]
  1-O-hexadecyl-sn-glycerol + ATP = 1-O-hexadecyl-sn-glycero-3-phosphate + ADP + H(+) [RHEA:41672]
  1-O-hexadecyl-2-acetyl-sn-glycerol + ATP = 1-O-hexadecyl-2-acetyl-sn-glycero-3-phosphate + ADP + H(+) [RHEA:41676]
  1-O-hexadecyl-2-(5Z,8Z,11Z,14Z-eicosatetraenoyl)-sn-glycerol + ATP = 1-O-hexadecyl-2-(5Z,8Z,11Z,14Z-eicosatetraenoyl)-sn-glycero-3-phosphate + ADP + H(+) [RHEA:40403]
  1-hexadecanoyl-2-(9Z-octadecenoyl)-sn-glycerol + ATP = 1-hexadecanoyl-2-(9Z-octadecenoyl)-sn-glycero-3-phosphate + ADP + H(+) [RHEA:43416]
  1-O-hexadecyl-2-(9Z-octadecenoyl)-sn-glycerol + ATP = 1-O-hexadecyl-2-(9Z-octadecenoyl)-sn-glycero-3-phosphate + ADP + H(+) [RHEA:40407]
  1,2-dihexadecanoyl-sn-glycerol + ATP = 1,2-dihexadecanoyl-sn-glycero-3-phosphate + ADP + H(+) [RHEA:63324]
  2-(9Z-octadecenoyl)-glycerol + ATP = 2-(9Z-octadecenoyl)-sn-glycero-3-phosphate + ADP + H(+) [RHEA:63328]
Member: diacylglycerol kinase (ATP) (EC 2.7.1.107); alkylglycerol kinase (EC 2.7.1.93). Genes: DGKA (A0A8C7FWN1)
  a 1,2-diacyl-sn-glycerol + ATP = a 1,2-diacyl-sn-glycero-3-phosphate + ADP + H(+) [RHEA:10272]
  1,2-di-(9Z-octadecenoyl)-sn-glycerol + ATP = 1,2-di-(9Z-octadecenoyl)-sn-glycero-3-phosphate + ADP + H(+) [RHEA:40327]
  1-octadecanoyl-2-(5Z,8Z,11Z,14Z-eicosatetraenoyl)-sn-glycerol + ATP = 1-octadecanoyl-2-(5Z,8Z,11Z,14Z-eicosatetraenoyl)-sn-glycero-3-phosphate + ADP + H(+) [RHEA:40323]
  1,2-didecanoyl-sn-glycerol + ATP = 1,2-didecanoyl-sn-glycero-3-phosphate + ADP + H(+) [RHEA:43428]
  1-O-hexadecyl-sn-glycerol + ATP = 1-O-hexadecyl-sn-glycero-3-phosphate + ADP + H(+) [RHEA:41672]
  a 1-O-alkyl-sn-glycerol + ATP = a 1-O-alkyl-sn-glycero-3-phosphate + ADP + H(+) [RHEA:16937]
  1-O-alkyl-2-acyl-sn-glycerol + ATP = 1-O-alkyl-2-acyl-sn-glycero-3-phosphate + ADP + H(+) [RHEA:44072]
  1-O-hexadecyl-2-acetyl-sn-glycerol + ATP = 1-O-hexadecyl-2-acetyl-sn-glycero-3-phosphate + ADP + H(+) [RHEA:41676]
  1-O-hexadecyl-2-(9Z-octadecenoyl)-sn-glycerol + ATP = 1-O-hexadecyl-2-(9Z-octadecenoyl)-sn-glycero-3-phosphate + ADP + H(+) [RHEA:40407]
  1-O-hexadecyl-2-(5Z,8Z,11Z,14Z-eicosatetraenoyl)-sn-glycerol + ATP = 1-O-hexadecyl-2-(5Z,8Z,11Z,14Z-eicosatetraenoyl)-sn-glycero-3-phosphate + ADP + H(+) [RHEA:40403]
  1-hexadecanoyl-2-(9Z-octadecenoyl)-sn-glycerol + ATP = 1-hexadecanoyl-2-(9Z-octadecenoyl)-sn-glycero-3-phosphate + ADP + H(+) [RHEA:43416]
  2-(9Z-octadecenoyl)-glycerol + ATP = 2-(9Z-octadecenoyl)-sn-glycero-3-phosphate + ADP + H(+) [RHEA:63328]
  1,2-dihexadecanoyl-sn-glycerol + ATP = 1,2-dihexadecanoyl-sn-glycero-3-phosphate + ADP + H(+) [RHEA:63324]
Member: diacylglycerol kinase (ATP) (EC 2.7.1.107); alkylglycerol kinase (EC 2.7.1.93). Genes: DGKA (A0A8C7FUG9)
  a 1,2-diacyl-sn-glycerol + ATP = a 1,2-diacyl-sn-glycero-3-phosphate + ADP + H(+) [RHEA:10272]
  1,2-di-(9Z-octadecenoyl)-sn-glycerol + ATP = 1,2-di-(9Z-octadecenoyl)-sn-glycero-3-phosphate + ADP + H(+) [RHEA:40327]
  1-octadecanoyl-2-(5Z,8Z,11Z,14Z-eicosatetraenoyl)-sn-glycerol + ATP = 1-octadecanoyl-2-(5Z,8Z,11Z,14Z-eicosatetraenoyl)-sn-glycero-3-phosphate + ADP + H(+) [RHEA:40323]
  1,2-didecanoyl-sn-glycerol + ATP = 1,2-didecanoyl-sn-glycero-3-phosphate + ADP + H(+) [RHEA:43428]
  1-O-hexadecyl-sn-glycerol + ATP = 1-O-hexadecyl-sn-glycero-3-phosphate + ADP + H(+) [RHEA:41672]
  1-O-hexadecyl-2-acetyl-sn-glycerol + ATP = 1-O-hexadecyl-2-acetyl-sn-glycero-3-phosphate + ADP + H(+) [RHEA:41676]
  a 1-O-alkyl-sn-glycerol + ATP = a 1-O-alkyl-sn-glycero-3-phosphate + ADP + H(+) [RHEA:16937]
  1-O-alkyl-2-acyl-sn-glycerol + ATP = 1-O-alkyl-2-acyl-sn-glycero-3-phosphate + ADP + H(+) [RHEA:44072]
  1-O-hexadecyl-2-(9Z-octadecenoyl)-sn-glycerol + ATP = 1-O-hexadecyl-2-(9Z-octadecenoyl)-sn-glycero-3-phosphate + ADP + H(+) [RHEA:40407]
  1-O-hexadecyl-2-(5Z,8Z,11Z,14Z-eicosatetraenoyl)-sn-glycerol + ATP = 1-O-hexadecyl-2-(5Z,8Z,11Z,14Z-eicosatetraenoyl)-sn-glycero-3-phosphate + ADP + H(+) [RHEA:40403]
  1-hexadecanoyl-2-(9Z-octadecenoyl)-sn-glycerol + ATP = 1-hexadecanoyl-2-(9Z-octadecenoyl)-sn-glycero-3-phosphate + ADP + H(+) [RHEA:43416]
  2-(9Z-octadecenoyl)-glycerol + ATP = 2-(9Z-octadecenoyl)-sn-glycero-3-phosphate + ADP + H(+) [RHEA:63328]
  1,2-dihexadecanoyl-sn-glycerol + ATP = 1,2-dihexadecanoyl-sn-glycero-3-phosphate + ADP + H(+) [RHEA:63324]
Member: diacylglycerol kinase (ATP) (EC 2.7.1.107); alkylglycerol kinase (EC 2.7.1.93). Genes: DGKZ (A0A8C7DWL5)
  a 1,2-diacyl-sn-glycerol + ATP = a 1,2-diacyl-sn-glycero-3-phosphate + ADP + H(+) [RHEA:10272]
  1,2-di-(9Z-octadecenoyl)-sn-glycerol + ATP = 1,2-di-(9Z-octadecenoyl)-sn-glycero-3-phosphate + ADP + H(+) [RHEA:40327]
  1-octadecanoyl-2-(5Z,8Z,11Z,14Z-eicosatetraenoyl)-sn-glycerol + ATP = 1-octadecanoyl-2-(5Z,8Z,11Z,14Z-eicosatetraenoyl)-sn-glycero-3-phosphate + ADP + H(+) [RHEA:40323]
  1,2-didecanoyl-sn-glycerol + ATP = 1,2-didecanoyl-sn-glycero-3-phosphate + ADP + H(+) [RHEA:43428]
  1-O-hexadecyl-sn-glycerol + ATP = 1-O-hexadecyl-sn-glycero-3-phosphate + ADP + H(+) [RHEA:41672]
  1-O-hexadecyl-2-acetyl-sn-glycerol + ATP = 1-O-hexadecyl-2-acetyl-sn-glycero-3-phosphate + ADP + H(+) [RHEA:41676]
  1-O-alkyl-2-acyl-sn-glycerol + ATP = 1-O-alkyl-2-acyl-sn-glycero-3-phosphate + ADP + H(+) [RHEA:44072]
  a 1-O-alkyl-sn-glycerol + ATP = a 1-O-alkyl-sn-glycero-3-phosphate + ADP + H(+) [RHEA:16937]
  1-O-hexadecyl-2-(9Z-octadecenoyl)-sn-glycerol + ATP = 1-O-hexadecyl-2-(9Z-octadecenoyl)-sn-glycero-3-phosphate + ADP + H(+) [RHEA:40407]
  1-O-hexadecyl-2-(5Z,8Z,11Z,14Z-eicosatetraenoyl)-sn-glycerol + ATP = 1-O-hexadecyl-2-(5Z,8Z,11Z,14Z-eicosatetraenoyl)-sn-glycero-3-phosphate + ADP + H(+) [RHEA:40403]
  1-hexadecanoyl-2-(9Z-octadecenoyl)-sn-glycerol + ATP = 1-hexadecanoyl-2-(9Z-octadecenoyl)-sn-glycero-3-phosphate + ADP + H(+) [RHEA:43416]
  1-eicosanoyl-2-(5Z,8Z,11Z,14Z)-eicosatetraenoyl-sn-glycerol + ATP = 1-eicosanoyl-2-(5Z,8Z,11Z,14Z)-eicosatetraenoyl-sn-glycero-3-phosphate + ADP + H(+) [RHEA:40331]
  1-hexadecanoyl-2-(5Z,8Z,11Z,14Z-eicosatetraenoyl)-sn-glycerol + ATP = 1-hexadecanoyl-2-(5Z,8Z,11Z,14Z-eicosatetraenoyl)-sn-glycero-3-phosphate + ADP + H(+) [RHEA:40335]
  1,2-di-(5Z,8Z,11Z,14Z)-eicosatetraenoyl-sn-glycerol + ATP = 1,2-di-(5Z,8Z,11Z,14Z)-eicosatetraenoyl-sn-glycero-3-phosphate + ADP + H(+) [RHEA:40351]
  1-(9Z-octadecenoyl)-2-hexadecanoyl-sn-glycerol + ATP = 1-(9Z)-octadecenoyl-2-hexadecanoyl-sn-glycero-3-phosphate + ADP + H(+) [RHEA:43420]
  1,2-ditetradecanoyl-sn-glycerol + ATP = 1,2-ditetradecanoyl-sn-glycero-3-phosphate + ADP + H(+) [RHEA:43444]
  1-octadecanoyl-2-(4Z,7Z,10Z,13Z,16Z,19Z-docosahexaenoyl)-sn-glycerol + ATP = 1-octadecanoyl-2-(4Z,7Z,10Z,13Z,16Z,19Z-docosahexaenoyl)-sn-glycero-3-phosphate + ADP + H(+) [RHEA:40359]
  1-octadecanoyl-2-(9Z-octadecenoyl)-sn-glycerol + ATP = 1-octadecanoyl-2-(9Z-octadecenoyl)-sn-glycero-3-phosphate + ADP + H(+) [RHEA:43424]
Member: diacylglycerol kinase (ATP) (EC 2.7.1.107); alkylglycerol kinase (EC 2.7.1.93). Genes: DGKA (A0A8C7IZR2)
  a 1,2-diacyl-sn-glycerol + ATP = a 1,2-diacyl-sn-glycero-3-phosphate + ADP + H(+) [RHEA:10272]
  1,2-di-(9Z-octadecenoyl)-sn-glycerol + ATP = 1,2-di-(9Z-octadecenoyl)-sn-glycero-3-phosphate + ADP + H(+) [RHEA:40327]
  1-octadecanoyl-2-(5Z,8Z,11Z,14Z-eicosatetraenoyl)-sn-glycerol + ATP = 1-octadecanoyl-2-(5Z,8Z,11Z,14Z-eicosatetraenoyl)-sn-glycero-3-phosphate + ADP + H(+) [RHEA:40323]
  1,2-didecanoyl-sn-glycerol + ATP = 1,2-didecanoyl-sn-glycero-3-phosphate + ADP + H(+) [RHEA:43428]
  1-O-hexadecyl-sn-glycerol + ATP = 1-O-hexadecyl-sn-glycero-3-phosphate + ADP + H(+) [RHEA:41672]
  1-O-alkyl-2-acyl-sn-glycerol + ATP = 1-O-alkyl-2-acyl-sn-glycero-3-phosphate + ADP + H(+) [RHEA:44072]
  a 1-O-alkyl-sn-glycerol + ATP = a 1-O-alkyl-sn-glycero-3-phosphate + ADP + H(+) [RHEA:16937]
  1-O-hexadecyl-2-acetyl-sn-glycerol + ATP = 1-O-hexadecyl-2-acetyl-sn-glycero-3-phosphate + ADP + H(+) [RHEA:41676]
  1-O-hexadecyl-2-(9Z-octadecenoyl)-sn-glycerol + ATP = 1-O-hexadecyl-2-(9Z-octadecenoyl)-sn-glycero-3-phosphate + ADP + H(+) [RHEA:40407]
  1-O-hexadecyl-2-(5Z,8Z,11Z,14Z-eicosatetraenoyl)-sn-glycerol + ATP = 1-O-hexadecyl-2-(5Z,8Z,11Z,14Z-eicosatetraenoyl)-sn-glycero-3-phosphate + ADP + H(+) [RHEA:40403]
  1-hexadecanoyl-2-(9Z-octadecenoyl)-sn-glycerol + ATP = 1-hexadecanoyl-2-(9Z-octadecenoyl)-sn-glycero-3-phosphate + ADP + H(+) [RHEA:43416]
  2-(9Z-octadecenoyl)-glycerol + ATP = 2-(9Z-octadecenoyl)-sn-glycero-3-phosphate + ADP + H(+) [RHEA:63328]
  1,2-dihexadecanoyl-sn-glycerol + ATP = 1,2-dihexadecanoyl-sn-glycero-3-phosphate + ADP + H(+) [RHEA:63324]
Member: diacylglycerol kinase (ATP) (EC 2.7.1.107); alkylglycerol kinase (EC 2.7.1.93). Genes: DGKZ (A0A8C7K7D3)
  a 1,2-diacyl-sn-glycerol + ATP = a 1,2-diacyl-sn-glycero-3-phosphate + ADP + H(+) [RHEA:10272]
  1,2-di-(9Z-octadecenoyl)-sn-glycerol + ATP = 1,2-di-(9Z-octadecenoyl)-sn-glycero-3-phosphate + ADP + H(+) [RHEA:40327]
  1-octadecanoyl-2-(5Z,8Z,11Z,14Z-eicosatetraenoyl)-sn-glycerol + ATP = 1-octadecanoyl-2-(5Z,8Z,11Z,14Z-eicosatetraenoyl)-sn-glycero-3-phosphate + ADP + H(+) [RHEA:40323]
  1,2-didecanoyl-sn-glycerol + ATP = 1,2-didecanoyl-sn-glycero-3-phosphate + ADP + H(+) [RHEA:43428]
  1-O-hexadecyl-2-acetyl-sn-glycerol + ATP = 1-O-hexadecyl-2-acetyl-sn-glycero-3-phosphate + ADP + H(+) [RHEA:41676]
  1-O-hexadecyl-sn-glycerol + ATP = 1-O-hexadecyl-sn-glycero-3-phosphate + ADP + H(+) [RHEA:41672]
  a 1-O-alkyl-sn-glycerol + ATP = a 1-O-alkyl-sn-glycero-3-phosphate + ADP + H(+) [RHEA:16937]
  1-O-alkyl-2-acyl-sn-glycerol + ATP = 1-O-alkyl-2-acyl-sn-glycero-3-phosphate + ADP + H(+) [RHEA:44072]
  1-O-hexadecyl-2-(9Z-octadecenoyl)-sn-glycerol + ATP = 1-O-hexadecyl-2-(9Z-octadecenoyl)-sn-glycero-3-phosphate + ADP + H(+) [RHEA:40407]
  1-O-hexadecyl-2-(5Z,8Z,11Z,14Z-eicosatetraenoyl)-sn-glycerol + ATP = 1-O-hexadecyl-2-(5Z,8Z,11Z,14Z-eicosatetraenoyl)-sn-glycero-3-phosphate + ADP + H(+) [RHEA:40403]
  1-hexadecanoyl-2-(9Z-octadecenoyl)-sn-glycerol + ATP = 1-hexadecanoyl-2-(9Z-octadecenoyl)-sn-glycero-3-phosphate + ADP + H(+) [RHEA:43416]
  1-eicosanoyl-2-(5Z,8Z,11Z,14Z)-eicosatetraenoyl-sn-glycerol + ATP = 1-eicosanoyl-2-(5Z,8Z,11Z,14Z)-eicosatetraenoyl-sn-glycero-3-phosphate + ADP + H(+) [RHEA:40331]
  1,2-di-(5Z,8Z,11Z,14Z)-eicosatetraenoyl-sn-glycerol + ATP = 1,2-di-(5Z,8Z,11Z,14Z)-eicosatetraenoyl-sn-glycero-3-phosphate + ADP + H(+) [RHEA:40351]
  1-hexadecanoyl-2-(5Z,8Z,11Z,14Z-eicosatetraenoyl)-sn-glycerol + ATP = 1-hexadecanoyl-2-(5Z,8Z,11Z,14Z-eicosatetraenoyl)-sn-glycero-3-phosphate + ADP + H(+) [RHEA:40335]
  1,2-ditetradecanoyl-sn-glycerol + ATP = 1,2-ditetradecanoyl-sn-glycero-3-phosphate + ADP + H(+) [RHEA:43444]
  1-octadecanoyl-2-(4Z,7Z,10Z,13Z,16Z,19Z-docosahexaenoyl)-sn-glycerol + ATP = 1-octadecanoyl-2-(4Z,7Z,10Z,13Z,16Z,19Z-docosahexaenoyl)-sn-glycero-3-phosphate + ADP + H(+) [RHEA:40359]
  1-(9Z-octadecenoyl)-2-hexadecanoyl-sn-glycerol + ATP = 1-(9Z)-octadecenoyl-2-hexadecanoyl-sn-glycero-3-phosphate + ADP + H(+) [RHEA:43420]
  1-octadecanoyl-2-(9Z-octadecenoyl)-sn-glycerol + ATP = 1-octadecanoyl-2-(9Z-octadecenoyl)-sn-glycero-3-phosphate + ADP + H(+) [RHEA:43424]
Member: diacylglycerol kinase (ATP) (EC 2.7.1.107); alkylglycerol kinase (EC 2.7.1.93). Genes: DGKZ (A0A8C7DDE2)
  a 1,2-diacyl-sn-glycerol + ATP = a 1,2-diacyl-sn-glycero-3-phosphate + ADP + H(+) [RHEA:10272]
  1,2-di-(9Z-octadecenoyl)-sn-glycerol + ATP = 1,2-di-(9Z-octadecenoyl)-sn-glycero-3-phosphate + ADP + H(+) [RHEA:40327]
  1-octadecanoyl-2-(5Z,8Z,11Z,14Z-eicosatetraenoyl)-sn-glycerol + ATP = 1-octadecanoyl-2-(5Z,8Z,11Z,14Z-eicosatetraenoyl)-sn-glycero-3-phosphate + ADP + H(+) [RHEA:40323]
  1,2-didecanoyl-sn-glycerol + ATP = 1,2-didecanoyl-sn-glycero-3-phosphate + ADP + H(+) [RHEA:43428]
  1-O-hexadecyl-2-acetyl-sn-glycerol + ATP = 1-O-hexadecyl-2-acetyl-sn-glycero-3-phosphate + ADP + H(+) [RHEA:41676]
  1-O-hexadecyl-sn-glycerol + ATP = 1-O-hexadecyl-sn-glycero-3-phosphate + ADP + H(+) [RHEA:41672]
  1-O-alkyl-2-acyl-sn-glycerol + ATP = 1-O-alkyl-2-acyl-sn-glycero-3-phosphate + ADP + H(+) [RHEA:44072]
  a 1-O-alkyl-sn-glycerol + ATP = a 1-O-alkyl-sn-glycero-3-phosphate + ADP + H(+) [RHEA:16937]
  1-O-hexadecyl-2-(9Z-octadecenoyl)-sn-glycerol + ATP = 1-O-hexadecyl-2-(9Z-octadecenoyl)-sn-glycero-3-phosphate + ADP + H(+) [RHEA:40407]
  1-O-hexadecyl-2-(5Z,8Z,11Z,14Z-eicosatetraenoyl)-sn-glycerol + ATP = 1-O-hexadecyl-2-(5Z,8Z,11Z,14Z-eicosatetraenoyl)-sn-glycero-3-phosphate + ADP + H(+) [RHEA:40403]
  1-hexadecanoyl-2-(9Z-octadecenoyl)-sn-glycerol + ATP = 1-hexadecanoyl-2-(9Z-octadecenoyl)-sn-glycero-3-phosphate + ADP + H(+) [RHEA:43416]
  1-eicosanoyl-2-(5Z,8Z,11Z,14Z)-eicosatetraenoyl-sn-glycerol + ATP = 1-eicosanoyl-2-(5Z,8Z,11Z,14Z)-eicosatetraenoyl-sn-glycero-3-phosphate + ADP + H(+) [RHEA:40331]
  1,2-di-(5Z,8Z,11Z,14Z)-eicosatetraenoyl-sn-glycerol + ATP = 1,2-di-(5Z,8Z,11Z,14Z)-eicosatetraenoyl-sn-glycero-3-phosphate + ADP + H(+) [RHEA:40351]
  1-hexadecanoyl-2-(5Z,8Z,11Z,14Z-eicosatetraenoyl)-sn-glycerol + ATP = 1-hexadecanoyl-2-(5Z,8Z,11Z,14Z-eicosatetraenoyl)-sn-glycero-3-phosphate + ADP + H(+) [RHEA:40335]
  1-octadecanoyl-2-(9Z-octadecenoyl)-sn-glycerol + ATP = 1-octadecanoyl-2-(9Z-octadecenoyl)-sn-glycero-3-phosphate + ADP + H(+) [RHEA:43424]
  1-octadecanoyl-2-(4Z,7Z,10Z,13Z,16Z,19Z-docosahexaenoyl)-sn-glycerol + ATP = 1-octadecanoyl-2-(4Z,7Z,10Z,13Z,16Z,19Z-docosahexaenoyl)-sn-glycero-3-phosphate + ADP + H(+) [RHEA:40359]
  1,2-ditetradecanoyl-sn-glycerol + ATP = 1,2-ditetradecanoyl-sn-glycero-3-phosphate + ADP + H(+) [RHEA:43444]
  1-(9Z-octadecenoyl)-2-hexadecanoyl-sn-glycerol + ATP = 1-(9Z)-octadecenoyl-2-hexadecanoyl-sn-glycero-3-phosphate + ADP + H(+) [RHEA:43420]
Member: diacylglycerol kinase (ATP) (EC 2.7.1.107); alkylglycerol kinase (EC 2.7.1.93). Genes: DGKZ (A0A8C7K3C5)
  a 1,2-diacyl-sn-glycerol + ATP = a 1,2-diacyl-sn-glycero-3-phosphate + ADP + H(+) [RHEA:10272]
  1,2-di-(9Z-octadecenoyl)-sn-glycerol + ATP = 1,2-di-(9Z-octadecenoyl)-sn-glycero-3-phosphate + ADP + H(+) [RHEA:40327]
  1-octadecanoyl-2-(5Z,8Z,11Z,14Z-eicosatetraenoyl)-sn-glycerol + ATP = 1-octadecanoyl-2-(5Z,8Z,11Z,14Z-eicosatetraenoyl)-sn-glycero-3-phosphate + ADP + H(+) [RHEA:40323]
  1,2-didecanoyl-sn-glycerol + ATP = 1,2-didecanoyl-sn-glycero-3-phosphate + ADP + H(+) [RHEA:43428]
  1-O-alkyl-2-acyl-sn-glycerol + ATP = 1-O-alkyl-2-acyl-sn-glycero-3-phosphate + ADP + H(+) [RHEA:44072]
  a 1-O-alkyl-sn-glycerol + ATP = a 1-O-alkyl-sn-glycero-3-phosphate + ADP + H(+) [RHEA:16937]
  1-O-hexadecyl-2-acetyl-sn-glycerol + ATP = 1-O-hexadecyl-2-acetyl-sn-glycero-3-phosphate + ADP + H(+) [RHEA:41676]
  1-O-hexadecyl-sn-glycerol + ATP = 1-O-hexadecyl-sn-glycero-3-phosphate + ADP + H(+) [RHEA:41672]
  1-O-hexadecyl-2-(5Z,8Z,11Z,14Z-eicosatetraenoyl)-sn-glycerol + ATP = 1-O-hexadecyl-2-(5Z,8Z,11Z,14Z-eicosatetraenoyl)-sn-glycero-3-phosphate + ADP + H(+) [RHEA:40403]
  1-hexadecanoyl-2-(9Z-octadecenoyl)-sn-glycerol + ATP = 1-hexadecanoyl-2-(9Z-octadecenoyl)-sn-glycero-3-phosphate + ADP + H(+) [RHEA:43416]
  1-O-hexadecyl-2-(9Z-octadecenoyl)-sn-glycerol + ATP = 1-O-hexadecyl-2-(9Z-octadecenoyl)-sn-glycero-3-phosphate + ADP + H(+) [RHEA:40407]
  1-eicosanoyl-2-(5Z,8Z,11Z,14Z)-eicosatetraenoyl-sn-glycerol + ATP = 1-eicosanoyl-2-(5Z,8Z,11Z,14Z)-eicosatetraenoyl-sn-glycero-3-phosphate + ADP + H(+) [RHEA:40331]
  1-hexadecanoyl-2-(5Z,8Z,11Z,14Z-eicosatetraenoyl)-sn-glycerol + ATP = 1-hexadecanoyl-2-(5Z,8Z,11Z,14Z-eicosatetraenoyl)-sn-glycero-3-phosphate + ADP + H(+) [RHEA:40335]
  1,2-di-(5Z,8Z,11Z,14Z)-eicosatetraenoyl-sn-glycerol + ATP = 1,2-di-(5Z,8Z,11Z,14Z)-eicosatetraenoyl-sn-glycero-3-phosphate + ADP + H(+) [RHEA:40351]
  1-octadecanoyl-2-(9Z-octadecenoyl)-sn-glycerol + ATP = 1-octadecanoyl-2-(9Z-octadecenoyl)-sn-glycero-3-phosphate + ADP + H(+) [RHEA:43424]
  1-octadecanoyl-2-(4Z,7Z,10Z,13Z,16Z,19Z-docosahexaenoyl)-sn-glycerol + ATP = 1-octadecanoyl-2-(4Z,7Z,10Z,13Z,16Z,19Z-docosahexaenoyl)-sn-glycero-3-phosphate + ADP + H(+) [RHEA:40359]
  1,2-ditetradecanoyl-sn-glycerol + ATP = 1,2-ditetradecanoyl-sn-glycero-3-phosphate + ADP + H(+) [RHEA:43444]
  1-(9Z-octadecenoyl)-2-hexadecanoyl-sn-glycerol + ATP = 1-(9Z)-octadecenoyl-2-hexadecanoyl-sn-glycero-3-phosphate + ADP + H(+) [RHEA:43420]
Member: diacylglycerol kinase (ATP) (EC 2.7.1.107); alkylglycerol kinase (EC 2.7.1.93). Genes: DGKZ (A0A8C7H176)
  a 1,2-diacyl-sn-glycerol + ATP = a 1,2-diacyl-sn-glycero-3-phosphate + ADP + H(+) [RHEA:10272]
  1,2-di-(9Z-octadecenoyl)-sn-glycerol + ATP = 1,2-di-(9Z-octadecenoyl)-sn-glycero-3-phosphate + ADP + H(+) [RHEA:40327]
  1-octadecanoyl-2-(5Z,8Z,11Z,14Z-eicosatetraenoyl)-sn-glycerol + ATP = 1-octadecanoyl-2-(5Z,8Z,11Z,14Z-eicosatetraenoyl)-sn-glycero-3-phosphate + ADP + H(+) [RHEA:40323]
  1,2-didecanoyl-sn-glycerol + ATP = 1,2-didecanoyl-sn-glycero-3-phosphate + ADP + H(+) [RHEA:43428]
  1-O-alkyl-2-acyl-sn-glycerol + ATP = 1-O-alkyl-2-acyl-sn-glycero-3-phosphate + ADP + H(+) [RHEA:44072]
  a 1-O-alkyl-sn-glycerol + ATP = a 1-O-alkyl-sn-glycero-3-phosphate + ADP + H(+) [RHEA:16937]
  1-O-hexadecyl-2-acetyl-sn-glycerol + ATP = 1-O-hexadecyl-2-acetyl-sn-glycero-3-phosphate + ADP + H(+) [RHEA:41676]
  1-O-hexadecyl-sn-glycerol + ATP = 1-O-hexadecyl-sn-glycero-3-phosphate + ADP + H(+) [RHEA:41672]
  1-O-hexadecyl-2-(5Z,8Z,11Z,14Z-eicosatetraenoyl)-sn-glycerol + ATP = 1-O-hexadecyl-2-(5Z,8Z,11Z,14Z-eicosatetraenoyl)-sn-glycero-3-phosphate + ADP + H(+) [RHEA:40403]
  1-hexadecanoyl-2-(9Z-octadecenoyl)-sn-glycerol + ATP = 1-hexadecanoyl-2-(9Z-octadecenoyl)-sn-glycero-3-phosphate + ADP + H(+) [RHEA:43416]
  1-O-hexadecyl-2-(9Z-octadecenoyl)-sn-glycerol + ATP = 1-O-hexadecyl-2-(9Z-octadecenoyl)-sn-glycero-3-phosphate + ADP + H(+) [RHEA:40407]
  1-hexadecanoyl-2-(5Z,8Z,11Z,14Z-eicosatetraenoyl)-sn-glycerol + ATP = 1-hexadecanoyl-2-(5Z,8Z,11Z,14Z-eicosatetraenoyl)-sn-glycero-3-phosphate + ADP + H(+) [RHEA:40335]
  1,2-di-(5Z,8Z,11Z,14Z)-eicosatetraenoyl-sn-glycerol + ATP = 1,2-di-(5Z,8Z,11Z,14Z)-eicosatetraenoyl-sn-glycero-3-phosphate + ADP + H(+) [RHEA:40351]
  1-eicosanoyl-2-(5Z,8Z,11Z,14Z)-eicosatetraenoyl-sn-glycerol + ATP = 1-eicosanoyl-2-(5Z,8Z,11Z,14Z)-eicosatetraenoyl-sn-glycero-3-phosphate + ADP + H(+) [RHEA:40331]
  1-octadecanoyl-2-(9Z-octadecenoyl)-sn-glycerol + ATP = 1-octadecanoyl-2-(9Z-octadecenoyl)-sn-glycero-3-phosphate + ADP + H(+) [RHEA:43424]
  1-(9Z-octadecenoyl)-2-hexadecanoyl-sn-glycerol + ATP = 1-(9Z)-octadecenoyl-2-hexadecanoyl-sn-glycero-3-phosphate + ADP + H(+) [RHEA:43420]
  1,2-ditetradecanoyl-sn-glycerol + ATP = 1,2-ditetradecanoyl-sn-glycero-3-phosphate + ADP + H(+) [RHEA:43444]
  1-octadecanoyl-2-(4Z,7Z,10Z,13Z,16Z,19Z-docosahexaenoyl)-sn-glycerol + ATP = 1-octadecanoyl-2-(4Z,7Z,10Z,13Z,16Z,19Z-docosahexaenoyl)-sn-glycero-3-phosphate + ADP + H(+) [RHEA:40359]
Member: diacylglycerol kinase (ATP) (EC 2.7.1.107); alkylglycerol kinase (EC 2.7.1.93). Genes: DGKA (A0A8C7FX79)
  a 1,2-diacyl-sn-glycerol + ATP = a 1,2-diacyl-sn-glycero-3-phosphate + ADP + H(+) [RHEA:10272]
  1,2-di-(9Z-octadecenoyl)-sn-glycerol + ATP = 1,2-di-(9Z-octadecenoyl)-sn-glycero-3-phosphate + ADP + H(+) [RHEA:40327]
  1-octadecanoyl-2-(5Z,8Z,11Z,14Z-eicosatetraenoyl)-sn-glycerol + ATP = 1-octadecanoyl-2-(5Z,8Z,11Z,14Z-eicosatetraenoyl)-sn-glycero-3-phosphate + ADP + H(+) [RHEA:40323]
  1,2-didecanoyl-sn-glycerol + ATP = 1,2-didecanoyl-sn-glycero-3-phosphate + ADP + H(+) [RHEA:43428]
  1-O-alkyl-2-acyl-sn-glycerol + ATP = 1-O-alkyl-2-acyl-sn-glycero-3-phosphate + ADP + H(+) [RHEA:44072]
  a 1-O-alkyl-sn-glycerol + ATP = a 1-O-alkyl-sn-glycero-3-phosphate + ADP + H(+) [RHEA:16937]
  1-O-hexadecyl-2-acetyl-sn-glycerol + ATP = 1-O-hexadecyl-2-acetyl-sn-glycero-3-phosphate + ADP + H(+) [RHEA:41676]
  1-O-hexadecyl-sn-glycerol + ATP = 1-O-hexadecyl-sn-glycero-3-phosphate + ADP + H(+) [RHEA:41672]
  1-O-hexadecyl-2-(5Z,8Z,11Z,14Z-eicosatetraenoyl)-sn-glycerol + ATP = 1-O-hexadecyl-2-(5Z,8Z,11Z,14Z-eicosatetraenoyl)-sn-glycero-3-phosphate + ADP + H(+) [RHEA:40403]
  1-hexadecanoyl-2-(9Z-octadecenoyl)-sn-glycerol + ATP = 1-hexadecanoyl-2-(9Z-octadecenoyl)-sn-glycero-3-phosphate + ADP + H(+) [RHEA:43416]
  1-O-hexadecyl-2-(9Z-octadecenoyl)-sn-glycerol + ATP = 1-O-hexadecyl-2-(9Z-octadecenoyl)-sn-glycero-3-phosphate + ADP + H(+) [RHEA:40407]
  1,2-dihexadecanoyl-sn-glycerol + ATP = 1,2-dihexadecanoyl-sn-glycero-3-phosphate + ADP + H(+) [RHEA:63324]
  2-(9Z-octadecenoyl)-glycerol + ATP = 2-(9Z-octadecenoyl)-sn-glycero-3-phosphate + ADP + H(+) [RHEA:63328]
Member: diacylglycerol kinase (ATP) (EC 2.7.1.107); alkylglycerol kinase (EC 2.7.1.93). Genes: DGKZ (A0A8C7DIX2)
  a 1,2-diacyl-sn-glycerol + ATP = a 1,2-diacyl-sn-glycero-3-phosphate + ADP + H(+) [RHEA:10272]
  1,2-di-(9Z-octadecenoyl)-sn-glycerol + ATP = 1,2-di-(9Z-octadecenoyl)-sn-glycero-3-phosphate + ADP + H(+) [RHEA:40327]
  1-octadecanoyl-2-(5Z,8Z,11Z,14Z-eicosatetraenoyl)-sn-glycerol + ATP = 1-octadecanoyl-2-(5Z,8Z,11Z,14Z-eicosatetraenoyl)-sn-glycero-3-phosphate + ADP + H(+) [RHEA:40323]
  1,2-didecanoyl-sn-glycerol + ATP = 1,2-didecanoyl-sn-glycero-3-phosphate + ADP + H(+) [RHEA:43428]
  1-O-alkyl-2-acyl-sn-glycerol + ATP = 1-O-alkyl-2-acyl-sn-glycero-3-phosphate + ADP + H(+) [RHEA:44072]
  1-O-hexadecyl-sn-glycerol + ATP = 1-O-hexadecyl-sn-glycero-3-phosphate + ADP + H(+) [RHEA:41672]
  1-O-hexadecyl-2-acetyl-sn-glycerol + ATP = 1-O-hexadecyl-2-acetyl-sn-glycero-3-phosphate + ADP + H(+) [RHEA:41676]
  a 1-O-alkyl-sn-glycerol + ATP = a 1-O-alkyl-sn-glycero-3-phosphate + ADP + H(+) [RHEA:16937]
  1-O-hexadecyl-2-(5Z,8Z,11Z,14Z-eicosatetraenoyl)-sn-glycerol + ATP = 1-O-hexadecyl-2-(5Z,8Z,11Z,14Z-eicosatetraenoyl)-sn-glycero-3-phosphate + ADP + H(+) [RHEA:40403]
  1-hexadecanoyl-2-(9Z-octadecenoyl)-sn-glycerol + ATP = 1-hexadecanoyl-2-(9Z-octadecenoyl)-sn-glycero-3-phosphate + ADP + H(+) [RHEA:43416]
  1-O-hexadecyl-2-(9Z-octadecenoyl)-sn-glycerol + ATP = 1-O-hexadecyl-2-(9Z-octadecenoyl)-sn-glycero-3-phosphate + ADP + H(+) [RHEA:40407]
  1-hexadecanoyl-2-(5Z,8Z,11Z,14Z-eicosatetraenoyl)-sn-glycerol + ATP = 1-hexadecanoyl-2-(5Z,8Z,11Z,14Z-eicosatetraenoyl)-sn-glycero-3-phosphate + ADP + H(+) [RHEA:40335]
  1,2-di-(5Z,8Z,11Z,14Z)-eicosatetraenoyl-sn-glycerol + ATP = 1,2-di-(5Z,8Z,11Z,14Z)-eicosatetraenoyl-sn-glycero-3-phosphate + ADP + H(+) [RHEA:40351]
  1-eicosanoyl-2-(5Z,8Z,11Z,14Z)-eicosatetraenoyl-sn-glycerol + ATP = 1-eicosanoyl-2-(5Z,8Z,11Z,14Z)-eicosatetraenoyl-sn-glycero-3-phosphate + ADP + H(+) [RHEA:40331]
  1-octadecanoyl-2-(4Z,7Z,10Z,13Z,16Z,19Z-docosahexaenoyl)-sn-glycerol + ATP = 1-octadecanoyl-2-(4Z,7Z,10Z,13Z,16Z,19Z-docosahexaenoyl)-sn-glycero-3-phosphate + ADP + H(+) [RHEA:40359]
  1-(9Z-octadecenoyl)-2-hexadecanoyl-sn-glycerol + ATP = 1-(9Z)-octadecenoyl-2-hexadecanoyl-sn-glycero-3-phosphate + ADP + H(+) [RHEA:43420]
  1,2-ditetradecanoyl-sn-glycerol + ATP = 1,2-ditetradecanoyl-sn-glycero-3-phosphate + ADP + H(+) [RHEA:43444]
  1-octadecanoyl-2-(9Z-octadecenoyl)-sn-glycerol + ATP = 1-octadecanoyl-2-(9Z-octadecenoyl)-sn-glycero-3-phosphate + ADP + H(+) [RHEA:43424]
Member: diacylglycerol kinase (ATP) (EC 2.7.1.107). Genes: DGKE (A0A8C7H8G1)
  a 1,2-diacyl-sn-glycerol + ATP = a 1,2-diacyl-sn-glycero-3-phosphate + ADP + H(+) [RHEA:10272]
  1,2-di-(9Z-octadecenoyl)-sn-glycerol + ATP = 1,2-di-(9Z-octadecenoyl)-sn-glycero-3-phosphate + ADP + H(+) [RHEA:40327]
  1-octadecanoyl-2-(9Z,12Z)-octadecadienoyl-sn-glycerol + ATP = 1-octadecanoyl-2-(9Z,12Z-octadecadienoyl)-sn-glycero-3-phosphate + ADP + H(+) [RHEA:40339]
  1-eicosanoyl-2-(5Z,8Z,11Z,14Z)-eicosatetraenoyl-sn-glycerol + ATP = 1-eicosanoyl-2-(5Z,8Z,11Z,14Z)-eicosatetraenoyl-sn-glycero-3-phosphate + ADP + H(+) [RHEA:40331]
  1-hexadecanoyl-2-(5Z,8Z,11Z,14Z-eicosatetraenoyl)-sn-glycerol + ATP = 1-hexadecanoyl-2-(5Z,8Z,11Z,14Z-eicosatetraenoyl)-sn-glycero-3-phosphate + ADP + H(+) [RHEA:40335]
  1,2-di-(5Z,8Z,11Z,14Z)-eicosatetraenoyl-sn-glycerol + ATP = 1,2-di-(5Z,8Z,11Z,14Z)-eicosatetraenoyl-sn-glycero-3-phosphate + ADP + H(+) [RHEA:40351]
  1,2-di-(9Z,12Z-octadecadienoyl)-sn-glycerol + ATP = 1,2-di-(9Z,12Z-octadecadienoyl)-sn-glycero-3-phosphate + ADP + H(+) [RHEA:40355]
Member: diacylglycerol kinase (ATP) (EC 2.7.1.107). Genes: DGKE (A0A8C7H1C1)
  a 1,2-diacyl-sn-glycerol + ATP = a 1,2-diacyl-sn-glycero-3-phosphate + ADP + H(+) [RHEA:10272]
  1,2-di-(9Z-octadecenoyl)-sn-glycerol + ATP = 1,2-di-(9Z-octadecenoyl)-sn-glycero-3-phosphate + ADP + H(+) [RHEA:40327]
  1-octadecanoyl-2-(9Z,12Z)-octadecadienoyl-sn-glycerol + ATP = 1-octadecanoyl-2-(9Z,12Z-octadecadienoyl)-sn-glycero-3-phosphate + ADP + H(+) [RHEA:40339]
  1-eicosanoyl-2-(5Z,8Z,11Z,14Z)-eicosatetraenoyl-sn-glycerol + ATP = 1-eicosanoyl-2-(5Z,8Z,11Z,14Z)-eicosatetraenoyl-sn-glycero-3-phosphate + ADP + H(+) [RHEA:40331]
  1,2-di-(5Z,8Z,11Z,14Z)-eicosatetraenoyl-sn-glycerol + ATP = 1,2-di-(5Z,8Z,11Z,14Z)-eicosatetraenoyl-sn-glycero-3-phosphate + ADP + H(+) [RHEA:40351]
  1-hexadecanoyl-2-(5Z,8Z,11Z,14Z-eicosatetraenoyl)-sn-glycerol + ATP = 1-hexadecanoyl-2-(5Z,8Z,11Z,14Z-eicosatetraenoyl)-sn-glycero-3-phosphate + ADP + H(+) [RHEA:40335]
  1,2-di-(9Z,12Z-octadecadienoyl)-sn-glycerol + ATP = 1,2-di-(9Z,12Z-octadecadienoyl)-sn-glycero-3-phosphate + ADP + H(+) [RHEA:40355]
Member: diacylglycerol kinase (ATP) (EC 2.7.1.107); ceramide kinase (EC 2.7.1.138); acylglycerol kinase (EC 2.7.1.94). Genes: AGK (A0A8C7G6S9)
  a 1,2-diacyl-sn-glycerol + ATP = a 1,2-diacyl-sn-glycero-3-phosphate + ADP + H(+) [RHEA:10272]
  1,2-di-(9Z-octadecenoyl)-sn-glycerol + ATP = 1,2-di-(9Z-octadecenoyl)-sn-glycero-3-phosphate + ADP + H(+) [RHEA:40327]
  1-(9Z-octadecenoyl)-sn-glycerol + ATP = 1-(9Z-octadecenoyl)-sn-glycero-3-phosphate + ADP + H(+) [RHEA:41079]
  a 2-acylglycerol + ATP = a 2-acyl-sn-glycerol 3-phosphate + ADP + H(+) [RHEA:39847]
  1-hexadecanoyl-sn-glycerol + ATP = 1-hexadecanoyl-sn-glycero-3-phosphate + ADP + H(+) [RHEA:43308]
  N-(hexanoyl)sphing-4-enine + ATP = N-hexanoylsphing-4-enine 1-phosphate + ADP + H(+) [RHEA:43312]
  2-(5Z,8Z,11Z,14Z-eicosatetraenoyl)-glycerol + ATP = 2-(5Z,8Z,11Z,14Z-eicosatetraenoyl)-sn-glycero-3-phosphate + ADP + H(+) [RHEA:43316]
  an N-acylsphing-4-enine + ATP = an N-acylsphing-4-enine 1-phosphate + ADP + H(+) [RHEA:17929]
  a monoacylglycerol + ATP = a monoacyl-sn-glycero-3-phosphate + ADP + H(+) [RHEA:19293]
  a 1-acyl-sn-glycerol + ATP = a 1-acyl-sn-glycero-3-phosphate + ADP + H(+) [RHEA:33747]
  1-(5Z,8Z,11Z,14Z-eicosatetraenoyl)-sn-glycerol + ATP = 1-(5Z,8Z,11Z,14Z-eicosatetraenoyl)-sn-glycero-3-phosphate + ADP + H(+) [RHEA:43328]
Member: diacylglycerol O-acyltransferase (EC 2.3.1.20); retinol O-fatty-acyltransferase (EC 2.3.1.76). Genes: DGAT1 (A0A8C7MA22)
  an acyl-CoA + a 1,2-diacyl-sn-glycerol = a triacyl-sn-glycerol + CoA [RHEA:10868]
  2-(9Z-octadecenoyl)-glycerol + (9Z)-octadecenoyl-CoA = 1,2-di-(9Z-octadecenoyl)-sn-glycerol + CoA [RHEA:37911]
  1-(9Z-octadecenoyl)-glycerol + (9Z)-octadecenoyl-CoA = 1,2-di-(9Z-octadecenoyl)-glycerol + CoA [RHEA:37915]
  all-trans-retinol + hexadecanoyl-CoA = all-trans-retinyl hexadecanoate + CoA [RHEA:38175]
  1,2-di-(9Z-octadecenoyl)-sn-glycerol + hexadecanoyl-CoA = 1,2-di-(9Z)-octadecenoyl-3-hexadecanoyl-sn-glycerol + CoA [RHEA:38163]
  hexadecane-1,2-diol + 2 hexadecanoyl-CoA = 1,2-O,O-dihexadecanoyl-1,2-hexadecanediol + 2 CoA [RHEA:38211]
  13-cis-retinol + hexadecanoyl-CoA = 13-cis-retinyl hexadecanoate + CoA [RHEA:55296]
  hexadecan-1-ol + hexadecanoyl-CoA = hexadecyl hexadecanoate + CoA [RHEA:38167]
  1,3-di-(9Z-octadecenoyl)-glycerol + (9Z)-octadecenoyl-CoA = 1,2,3-tri-(9Z-octadecenoyl)-glycerol + CoA [RHEA:38435]
  hexadecane-1,2-diol + hexadecanoyl-CoA = 2-hydroxyhexadecyl hexadecanoate + CoA [RHEA:38171]
  1-O-(9Z-octadecyl)-3-(9Z-octadecenoyl)-glycerol + (9Z)-octadecenoyl-CoA = 1-O-(9Z-octadecenyl)-2,3-di-(9Z-octadecenoyl)glycerol + CoA [RHEA:55344]
  1,2-di-(9Z-octadecenoyl)-glycerol + (9Z)-octadecenoate + H(+) = 1,2,3-tri-(9Z-octadecenoyl)-glycerol + H2O [RHEA:38379]
  1,2-di-(9Z-octadecenoyl)-sn-glycerol + (9Z)-octadecenoyl-CoA = 1,2,3-tri-(9Z-octadecenoyl)-glycerol + CoA [RHEA:38219]
  2,3-di-(9Z)-octadecenoyl-sn-glycerol + (9Z)-octadecenoyl-CoA = 1,2,3-tri-(9Z-octadecenoyl)-glycerol + CoA [RHEA:38439]
  2-(9Z-octadecenoyl)-glycerol + hexadecanoyl-CoA = 1-hexadecanoyl-2-(9Z-octadecenoyl)-sn-glycerol + CoA [RHEA:38071]
  1-octadecanoyl-2-(5Z,8Z,11Z,14Z-eicosatetraenoyl)-sn-glycerol + (9Z)-octadecenoyl-CoA = 1-octadecanoyl-2-(5Z,8Z,11Z,14Z)-eicosatetraenoyl-3-(9Z)-octadecenoyl-sn-glycerol + CoA [RHEA:38307]
  all-trans-retinol + an acyl-CoA = an all-trans-retinyl ester + CoA [RHEA:11488]
  1-O-(9Z-octadecenyl)-glycerol + (9Z)-octadecenoyl-CoA = 1-O-(9Z-octadecyl)-3-(9Z-octadecenoyl)-glycerol + CoA [RHEA:55340]
